A KEGG organism pathway
Organism: Anarhichas minor (spotted wolffish) (Eukaryotes > Animals > Fishes > other Teleostei)
Projected from a reference pathway through KEGG orthologs, so not all of it need apply to this organism.
Only part of this genome's gene assignments is listed here.

## Reaction sequence 1
Step 1: Dimethylallyl diphosphate + Isopentenyl diphosphate => Geranyl diphosphate. Dimethylallyl diphosphate + Isopentenyl diphosphate <=> Diphosphate + Geranyl diphosphate (R01658, EC 2.5.1.1). Catalysed by farnesyl diphosphate synthase: fdps (142969361); geranylgeranyl diphosphate synthase, type III: ggps1 (142932890).
Step 2: Geranyl diphosphate + Isopentenyl diphosphate => trans,trans-Farnesyl diphosphate. Geranyl diphosphate + Isopentenyl diphosphate <=> Diphosphate + trans,trans-Farnesyl diphosphate (R02003, EC 2.5.1.10). Catalysed by farnesyl diphosphate synthase: fdps; geranylgeranyl diphosphate synthase, type III: ggps1.
Step 3: trans,trans-Farnesyl diphosphate + Isopentenyl diphosphate => Geranylgeranyl diphosphate. trans,trans-Farnesyl diphosphate + Isopentenyl diphosphate <=> Diphosphate + Geranylgeranyl diphosphate (R02061, EC 2.5.1.29). Catalysed by geranylgeranyl diphosphate synthase, type III: ggps1.

## Further reactions
* (R)-Mevalonate => (R)-5-Phosphomevalonate. ATP + (R)-Mevalonate <=> ADP + (R)-5-Phosphomevalonate (R02245, EC 2.7.1.36). Catalysed by mevalonate kinase: mvk (142957598).
* trans,trans-Farnesyl diphosphate => ditrans,polycis-Polyprenyl diphosphate. trans,trans-Farnesyl diphosphate + n Isopentenyl diphosphate <=> ditrans,polycis-Polyprenyl diphosphate + n Diphosphate (R05556, EC 2.5.1.87). Catalysed by ditrans,polycis-polyprenyl diphosphate synthase: dhdds (142965608).
* trans,trans-Farnesyl diphosphate => S-Farnesyl protein. trans,trans-Farnesyl diphosphate + Protein-cysteine <=> S-Farnesyl protein + Diphosphate (R09844, EC 2.5.1.58). Catalysed by protein farnesyltransferase subunit beta: fntb (142942350); protein farnesyltransferase/geranylgeranyltransferase type-1 subunit alpha: fnta (142962706).
* S-Farnesyl protein => Protein C-terminal S-farnesyl-L-cysteine. S-Farnesyl protein + H2O <=> Protein C-terminal S-farnesyl-L-cysteine + Peptide (R09845, EC 3.4.24.84). Catalysed by STE24 endopeptidase: zmpste24 (142968689); intramembrane prenyl-peptidase: rce1a (142946097).
* Protein C-terminal S-farnesyl-L-cysteine => Protein C-terminal S-farnesyl-L-cysteine methyl ester. S-Adenosyl-L-methionine + Protein C-terminal S-farnesyl-L-cysteine <=> S-Adenosyl-L-homocysteine + Protein C-terminal S-farnesyl-L-cysteine methyl ester (R04496, EC 2.1.1.100). Catalysed by protein-S-isoprenylcysteine O-methyltransferase: icmt (142954456).
* Farnesylcysteine => 2-trans,6-trans-Farnesal. Farnesylcysteine + Oxygen + H2O <=> 2-trans,6-trans-Farnesal + L-Cysteine + Hydrogen peroxide (R09562, EC 1.8.3.5, 1.8.3.6). Catalysed by prenylcysteine oxidase / farnesylcysteine lyase: pcyox1 (142947674).

Name of this pathway: Terpenoid backbone biosynthesis - Anarhichas minor (spotted wolffish)
KEGG pathway amir00900
Class: Metabolism > Metabolism of terpenoids and polyketides

Terpenoids, also known as isoprenoids, are a large class of natural products consisting of isoprene (C5) units. There are two biosynthetic pathways, the mevalonate pathway and the non-mevalonate pathway or the MEP/DOXP pathway, for the terpenoid building blocks: isopentenyl diphosphate (IPP) and dimethylallyl diphosphate (DMAPP). The action of prenyltransferases then generates higher-order building blocks: geranyl diphosphate (GPP), farsenyl diphosphate (FPP), and geranylgeranyl diphosphate (GGPP), which are the precursors of monoterpenoids (C10), sesquiterpenoids (C15), and diterpenoids (C20), respectively. Condensation of these building blocks gives rise to the precursors of sterols (C30) and carotenoids (C40). The MEP/DOXP pathway is absent in higher animals and fungi, but in green plants the MEP/DOXP and mevalonate pathways co-exist in separate cellular compartments. The MEP/DOXP pathway, operating in the plastids, is responsible for the formation of essential oil monoterpenes and linalyl acetate, some sesquiterpenes, diterpenes, and carotenoids and phytol. The mevalonate pathway, operating in the cytosol, gives rise to triterpenes, sterols, and most sesquiterpenes.

## Modules complete in this genome
* C10-C20 isoprenoid biosynthesis, non-plant eukaryotes (M00367)
